Pathway: Non-homologous end-joining - Pseudomonas mosselii
KEGG pathway pmol03450
Organism: Pseudomonas mosselii (Prokaryotes > Bacteria > other Gammaproteobacteria > Pseudomonas)
The steps and any description are KEGG's general ones. This genome's genes are matched to them by orthology.
Only part of this genome's gene assignments is listed here.
Class: Genetic Information Processing > Replication and repair

[Genes]
  ligD (CLJ08_25305): DNA ligase D [K01971; EC 6.5.1.1]
  CLJ08_25280: Ku protein [K10979]
